Organism: Zea mays CML247
Source: MaizeGDB_E2P2_CML247 E2P2 pathway table (computationally predicted pathway/genome database)

Reaction steps:
1. L-tyrosine + dioxygen + a reduced [NADPH-hemoprotein reductase] => N-hydroxy-L-tyrosine + H2O + an oxidized [NADPH-hemoprotein reductase] + H+ (EC 1.14.13.41)
   no enzyme is linked to this step in the database
2. N-hydroxy-L-tyrosine + dioxygen + a reduced [NADPH-hemoprotein reductase] => N,N-dihydroxy-L-tyrosine + an oxidized [NADPH-hemoprotein reductase] + H2O (EC 1.14.13.41)
   no enzyme is linked to this step in the database
3. H+ + N,N-dihydroxy-L-tyrosine => (E)-4-hydroxyphenylacetaldehyde oxime + CO2 + H2O (EC 1.14.13.41)
   no enzyme is linked to this step in the database
4. (E)-4-hydroxyphenylacetaldehyde oxime => (Z)-[(4-hydroxyphenyl)acetaldehyde oxime]
   no enzyme is linked to this step in the database
5. (Z)-[(4-hydroxyphenyl)acetaldehyde oxime] => 4-hydroxyphenylacetonitrile + H2O
   no enzyme is linked to this step in the database
6. 4-hydroxyphenylacetonitrile + dioxygen + a reduced [NADPH-hemoprotein reductase] => (S)-4-hydroxymandelonitrile + H2O + an oxidized [NADPH-hemoprotein reductase] (EC 1.14.13.42)
   no enzyme is linked to this step in the database
7. UDP-α-D-glucose + (S)-4-hydroxymandelonitrile => H+ + UDP + dhurrin (EC 2.4.1.85)
   enzyme: cyanohydrin beta-glucosyltransferase, encoded by Zm00023ab063810, Zm00023ab142200

Genes (2): Zm00023ab063810, Zm00023ab142200

The pathway described above is: dhurrin biosynthesis

Identifier: PWY-861
Pathway class: Cyanogenic Glucoside Biosynthesis
Evidence in the reference record: computational

Summary (from the reference record of this pathway):
Dhurrin is a cyanogenic glucoside produced by seedlings of Sorghum bicolor. It functions as a plant defense compound. [PMID 11312134, 10585420]
